Organism: Glycine max
Source: MapMan bin assignment (MapMan store resource 533)

Genes assigned to this bin (4):
- LOC100780583 (26S proteasome non-ATPase regulatory subunit 4 homolog)
- LOC100803975 (26S proteasome non-ATPase regulatory subunit 4-like)
- LOC100791370 (26S proteasome non-ATPase regulatory subunit 4 homolog)
- LOC100814594 (26S proteasome non-ATPase regulatory subunit 4 homolog)

MapMan bin: Protein homeostasis > ubiquitin-proteasome system > 26S proteasome > 19S regulatory particle > base subcomplex > regulatory component RPN10
Identifier: 19.2.5.2.1.9
Parent bin: Protein homeostasis > ubiquitin-proteasome system > 26S proteasome > 19S regulatory particle > base subcomplex
